Solute transport > carrier-mediated transport > DMT superfamily > NST-TPT group > nucleotide sugar transporter (URGT/UXT)
Acer truncatum, MapMan bin assignment (PLAZA 5.0)

Identifier: 24.2.1.1.3
Parent bin: Solute transport > carrier-mediated transport > DMT superfamily > NST-TPT group

Genes assigned to this bin (5):
Atru.chr1.2510, Atru.chr8.1047, Atru.chr13.2007, Atru.chr13.10, Atru.chr4.736
